# Cell wall organisation > cutin and suberin > cuticular lipid formation > monoacylglyceryl ester monomer biosynthesis

Organism: Carica papaya
Source: MapMan bin assignment (PLAZA 5.0)

Cell wall organisation > cutin and suberin > cuticular lipid formation > monoacylglyceryl ester monomer biosynthesis > cutin sn-glycerol-3-phosphate acyltransferase (2):
Cpa.g.sc11.13 Cpa.g.sc163.9

Cell wall organisation > cutin and suberin > cuticular lipid formation > monoacylglyceryl ester monomer biosynthesis > suberin sn-glycerol-3-phosphate acyltransferase (1):
Cpa.g.sc19.286

Identifier: 21.9.1.5
Parent bin: Cell wall organisation > cutin and suberin > cuticular lipid formation
Child terms with annotated genes: Cell wall organisation > cutin and suberin > cuticular lipid formation > monoacylglyceryl ester monomer biosynthesis > cutin sn-glycerol-3-phosphate acyltransferase (2); Cell wall organisation > cutin and suberin > cuticular lipid formation > monoacylglyceryl ester monomer biosynthesis > suberin sn-glycerol-3-phosphate acyltransferase (1)
